Organism: Mergibacter septicus. Proteins placed by automatic annotation (unreviewed entries).

Sub-pathway: acetyl-CoA from acetate
Step 1 of 2: acetate kinase (EC 2.7.2.1). Genes: ackA (CEP48_03625, A0A8D4LM36)
  acetate + ATP = acetyl phosphate + ADP [RHEA:11352]
Step 2 of 2: phosphate acetyltransferase (EC 2.3.1.8). Genes: CEP48_03630 (A0A8E3MFN4)
  acetyl-CoA + phosphate = acetyl phosphate + CoA [RHEA:19521]

Pathway: acetyl-CoA biosynthesis (metabolic intermediate biosynthesis) in Mergibacter septicus.
